Organism: Beta vulgaris
Source: MapMan bin assignment (PLAZA 5.0)

A1 (15):
EL10Ac1g00292, EL10Ac1g00755, EL10Ac1g01668, EL10Ac4g10219, EL10Ac4g10224, EL10Ac5g10462, EL10Ac5g12301, EL10Ac8g20503, EL10Ac8g20504, EL10Ac8g20505, EL10Ac8g20635, EL10Ac9g20958, EL10Ac9g20959, EL10Ac9g20961, EL10As5g23504

A2 (8):
EL10Ac2g03250, EL10Ac6g15155, EL10Ac6g15156, EL10Ac6g15340, EL10Ac7g15789, EL10Ac8g18321, EL10Ac8g19257, EL10Ac8g20020

C (4):
EL10Ac1g00677, EL10Ac4g10141, EL10Ac5g11399, EL10Ac7g16154

D (10):
EL10Ac1g00959, EL10Ac2g04224, EL10Ac3g06654, EL10Ac4g09878, EL10Ac5g10868, EL10Ac5g12712, EL10Ac6g13334, EL10Ac7g15776, EL10Ac8g18665, EL10Ac9g21913

MapMan bin: Lipid metabolism > lipid degradation > phospholipase activities
Identifier: 5.7.2
Parent bin: Lipid metabolism > lipid degradation
Child terms with annotated genes: Lipid metabolism > lipid degradation > phospholipase activities > phospholipase A1 activities (15); Lipid metabolism > lipid degradation > phospholipase activities > phospholipase A2 activities (8); Lipid metabolism > lipid degradation > phospholipase activities > phospholipase C activities (4); Lipid metabolism > lipid degradation > phospholipase activities > phospholipase D activities (10)
